Organism: Verticiella sediminum. Proteins placed by automatic annotation (unreviewed entries).

Other members. Genes: FOZ76_00715 (A0A556B1J6)

Pathway: methylamine degradation (one-carbon metabolism) in Verticiella sediminum.
